NEFL: predicted functional interactions
Reactome functional interaction network. Organism: Homo sapiens.

- NEFL has a predicted functional interaction (classifier score) with APP (0.91), GFAP (0.91), MAP2 (0.91), NDN (0.91), NEFH (0.96), NEFM (0.94), SHANK3 (0.91).